Cysteine Metabolism in Sphingomonas melonis TY
Subsystem of EMBL GEMs Sphingomonas melonis TY, a genome-scale metabolic model of Sphingomonas melonis TY. It holds 14 reactions and 22 genes.
The model file names no subsystems; reactions are grouped by the subsystem or pathway that their identifiers have in BiGG, VMH, KEGG or MetaCyc, so a group may be only a fragment of its pathway.

1. Alanyl aminopeptidase (cys-gly), EC 3.4.13.18
   Cys-Gly + H2O => L-Cysteine + Glycine  (cytosol)
   Genes: WP_017977878.1 or WP_017978466.1 or WP_017978845.1 or WP_017980377.1

2. Cysteine synthase  Thiosulfate, EC 2.5.1.47, 2.5.1.49, 4.2.99.8
   O-Acetyl-L-serine + Reduced thioredoxin + Thiosulfate <=> Acetate + L-Cysteine + H+ + Sulfite + Oxidized thioredoxin  (cytosol)
   Genes: WP_017978907.1

3. Cysteine Desulfhydrase, EC 4.4.1.8
   L-Cysteine + H2O => Hydrogen sulfide + Ammonium + Pyruvate  (cytosol)
   Genes: WP_017977576.1 or WP_018250601.1

4. Cysteine synthase, EC 2.5.1.65
   O-Acetyl-L-serine + Hydrogen sulfide => Acetate + L-Cysteine + H+  (cytosol)
   Genes: WP_017978881.1 or WP_017978907.1 or WP_017979594.1

5. Cysteine desulfurase
   L-Cysteine => L-Alanine + Sulfur  (cytosol)
   Genes: WP_017977878.1

6. Cysteine synthase, EC 2.5.1.47, 2.5.1.65
   O-Acetyl-L-serine + Hydrogen sulfide => Acetate + L-Cysteine  (cytosol)
   Genes: WP_017978907.1

7. Sulfite reductase  NADPH2, EC 1.8.1.2
   5 H+ + 3 Nicotinamide adenine dinucleotide phosphate - reduced + Sulfite => 3 H2O + Hydrogen sulfide + 3 Nicotinamide adenine dinucleotide phosphate  (cytosol)

8. Sulfate adenyltransferase, EC 2.7.7.4
   ATP + GTP + H2O + Sulfate => Adenosine 5'-phosphosulfate + GDP + Phosphate + Diphosphate  (cytosol)
   Genes: WP_017979495.1 or (WP_017977289.1 and WP_017978933.1) or (WP_017978933.1 and WP_017978935.1)

9. Adenylyl-sulfate kinase, EC 2.7.1.25
   Adenosine 5'-phosphosulfate + ATP => ADP + H+ + 3'-Phosphoadenylyl sulfate  (cytosol)
   Genes: WP_062126865.1

10. Phosphoadenylyl-sulfate reductase (thioredoxin), EC 1.8.4.8
   3'-Phosphoadenylyl sulfate + Reduced thioredoxin => 2 H+ + Adenosine 3',5'-bisphosphate + Sulfite + Oxidized thioredoxin  (cytosol)
   Genes: WP_017978679.1 or WP_017979273.1

11. 3',5'-bisphosphate nucleotidase, EC 3.1.3.7
   H2O + Adenosine 3',5'-bisphosphate => AMP + Phosphate  (cytosol)
   Genes: WP_017978936.1

12. Phosphoadenylyl-sulfate reductase (glutaredoxin), EC 1.8.4.8
   Glutaredoxin (reduced) + 3'-Phosphoadenylyl sulfate => Glutaredoxin (oxidized) + 2 H+ + Adenosine 3',5'-bisphosphate + Sulfite  (cytosol)
   Genes: WP_017978331.1 or WP_017979352.1

13. Serine O-acetyltransferase, EC 2.3.1.30
   Acetyl-CoA + L-Serine <=> O-Acetyl-L-serine + Coenzyme A  (cytosol)
   Genes: WP_017977923.1 or WP_017980451.1

14. O-acetyl-L-serine sulfhydrylase, EC 2.5.1.47
   O-Acetyl-L-serine + Thiosulfate => Acetate + S-Sulfo-L-cysteine  (cytosol)
   Genes: WP_017978907.1 or WP_017980125.1